Other Amino Acid Metabolism in Kitasatospora azatica KCTC 9699
Subsystem of EMBL GEMs Kitasatospora azatica KCTC 9699, a genome-scale metabolic model of Kitasatospora azatica KCTC 9699. It holds 4 reactions and 3 genes.
The model file names no subsystems; reactions are grouped by the subsystem or pathway that their identifiers have in BiGG, VMH, KEGG or MetaCyc, so a group may be only a fragment of its pathway.

- Choline + NAD+ => Betaine aldehyde + H+ + NADH in the cytosol. Choline dehydrogenase (EC 1.1.1.1), encoded by WP_035847897.1 or WP_051970495.1.
- D-Alanine + H2O + O2 => Hydrogen peroxide + Ammonium + Pyruvate in the cytosol. D amino acid oxidase (EC 1.4.3.3), encoded by WP_035851292.1.
- L-Alanine + Reduced glutathione => Cys-Gly + 5 L Glutamyl L alanine in the cytosol. G glutamyltransferase (EC 2.3.2.2), no gene assigned.
- H+ + Ammonium hydroxide <=> H2O + Ammonium in the cytosol. NH4OH dissociation, no gene assigned.

Genes: WP_035847897.1, WP_051970495.1, WP_035851292.1